CMP-3-deoxy-D-manno-octulosonate biosynthesis in Enterovibrio norvegicus FF-454

Class: Nucleotide-sugar biosynthesis. Proteins placed by automatic annotation (unreviewed entries).

Sub-pathway: CMP-3-deoxy-D-manno-octulosonate from 3-deoxy-D-manno-octulosonate and CTP
Step 1 of 1: 3-deoxy-manno-octulosonate cytidylyltransferase (EC 2.7.7.38). Genes: kdsB (A1OK_16360, A0A1E5BXX5)
  3-deoxy-alpha-D-manno-oct-2-ulosonate + CTP = CMP-3-deoxy-beta-D-manno-octulosonate + diphosphate [RHEA:23448]
